Organism: Trifolium pratense
Source: MapMan bin assignment (PLAZA 5.0)

Genes assigned to this bin (1):
- TPR.G310

MapMan bin: Protein homeostasis > protein quality control > ER Quality Control (ERQC) machinery > BiP chaperone system > nucleotide exchange factor (Sil1)
Identifier: 19.1.1.2.6
Parent bin: Protein homeostasis > protein quality control > ER Quality Control (ERQC) machinery > BiP chaperone system
